MapMan bin: Protein biosynthesis > ribosome biogenesis > large ribosomal subunit (LSU) > LSU proteome > component RPL14
Species: Lupinus albus
Database: MapMan bin assignment (PLAZA 5.0)
Identifier: 17.1.2.1.15
Parent bin: Protein biosynthesis > ribosome biogenesis > large ribosomal subunit (LSU) > LSU proteome

Genes assigned to this bin (5):
- Lalb_Chr21g0312121
- Lalb_Chr01g0008011
- Lalb_Chr03g0037371
- Lalb_Chr06g0169181
- Lalb_Chr19g0128001
